L-arginine biosynthesis in Lactobacillus selangorensis

Class: Amino-acid biosynthesis. Proteins placed by automatic annotation (unreviewed entries).

Sub-pathway: carbamoyl phosphate from bicarbonate
Step 1 of 1: carbamoyl-phosphate synthase (glutamine-hydrolyzing) (EC 6.3.5.5). Genes: carA (IV40_GL000873, A0A0R2FTJ2), carA (IV40_GL000308, A0A0R2G282)
  hydrogencarbonate + L-glutamine + 2 ATP + H2O = carbamoyl phosphate + L-glutamate + 2 ADP + phosphate + 2 H(+) [RHEA:18633]
  L-glutamine + H2O = L-glutamate + NH4(+) [RHEA:15889]
Step 1 of 1: carbamoyl-phosphate synthase (glutamine-hydrolyzing) (EC 6.3.5.5); carbamoyl-phosphate synthase (ammonia) (EC 6.3.4.16). Genes: carB (IV40_GL000872, A0A0R2FXY9)
  hydrogencarbonate + L-glutamine + 2 ATP + H2O = carbamoyl phosphate + L-glutamate + 2 ADP + phosphate + 2 H(+) [RHEA:18633]
  hydrogencarbonate + NH4(+) + 2 ATP = carbamoyl phosphate + 2 ADP + phosphate + 2 H(+) [RHEA:18029]

Not placed at a step:
Other members. Genes: argR (IV40_GL000124, A0A0R2FM23), argR (IV40_GL000018, A0A0R2FMF1)
